Cobalamine/B12 biosynthesis in Cohnella candidum 18JY8-7

Genome GCF_003713065.1 (Bacilli); 4 of 24 orthologous groups present.

- CysG, Uroporphyrinogen-III C-methyltransferase (COG0007; EC 2.1.1.107): EAV92_RS11975 (WP_123041307.1, 515 aa)
- PduO, Cob(II)alamin adenosyltransferase (COG2096; EC 2.5.1.17): EAV92_RS13985 (WP_123041674.1, 195 aa)
- CobU, Adenosyl cobinamide kinase/adenosyl cobinamide phosphate guanylyltransferase (COG2087; EC 2.7.7.62;EC 2.7.1.156): EAV92_RS13990 (WP_164472778.1, 203 aa)
- SirB, Sirohydrochlorin ferrochelatase (COG2138; EC 4.99.1.3): EAV92_RS24245 (WP_123043460.1, 260 aa)
Not found in this genome: CobF (COG2243), CobJ (COG1010), CobM (COG2875), CobK (COG2099), CobL (COG2241), CobL (COG2242), CobH (COG2082), CobB (COG1797), CobN (COG1429), CobT2 (COG4547), BtuR (COG2109), CobQ (COG1492), CbiB (COG1270), CobY (COG2266), CobS (COG0368), CbiK (COG4822), CbiG (COG2073), CbiD (COG1903), CobT (COG2038), CbiZ (COG1865)
